# One carbon pool by folate - Candidatus Nitrosotenuis cloacae
KEGG pathway tah00670
Organism: Candidatus Nitrosotenuis cloacae (Prokaryotes > Archaea > Nitrososphaerota > Nitrosotenuis)
The steps and any description are KEGG's general ones. This genome's genes are matched to them by orthology.
Class: Metabolism > Metabolism of cofactors and vitamins

[C1-unit interconversion, prokaryotes (module M00140, partly present)]
Step 1: Tetrahydrofolate <=> 5,10-Methylenetetrahydrofolate. 5,10-Methylenetetrahydrofolate + Glycine + H2O <=> Tetrahydrofolate + L-Serine (R00945, EC 2.1.2.1). Catalysed by glycine hydroxymethyltransferase: SU86_006205.
Step 2: 5,10-Methylenetetrahydrofolate <=> 5,10-Methenyltetrahydrofolate. 5,10-Methylenetetrahydrofolate + NADP+ <=> 5,10-Methenyltetrahydrofolate + NADPH (R01220, EC 1.5.1.5). Catalysed by methylenetetrahydrofolate dehydrogenase (NADP+) / methenyltetrahydrofolate cyclohydrolase: SU86_000410.
Step 3: 5,10-Methenyltetrahydrofolate <=> 10-Formyltetrahydrofolate. 5,10-Methenyltetrahydrofolate + H2O <=> 10-Formyltetrahydrofolate + H+ (R01655, EC 3.5.4.9). Catalysed by methylenetetrahydrofolate dehydrogenase (NADP+) / methenyltetrahydrofolate cyclohydrolase: SU86_000410.
Step 4: 10-Formyltetrahydrofolate <=> Tetrahydrofolate. Reaction R00943. No gene is listed for this step.

[Further reactions]
- 5-Methyltetrahydrofolate <=> Tetrahydrofolate. 5-Methyltetrahydrofolate + L-Homocysteine <=> Tetrahydrofolate + L-Methionine (R00946, EC 2.1.1.13). Catalysed by 5-methyltetrahydrofolate--homocysteine methyltransferase: SU86_009135, SU86_009145.
- Folinic acid => 5,10-Methenyltetrahydrofolate. ATP + Folinic acid + H+ <=> ADP + Orthophosphate + 5,10-Methenyltetrahydrofolate (R02301, EC 6.3.3.2). Catalysed by 5-formyltetrahydrofolate cyclo-ligase: SU86_000405.
- 5,10-Methenyltetrahydrofolate => Tetrahydrofolate. 5'-Phosphoribosylglycinamide + 5,10-Methenyltetrahydrofolate + H2O <=> 5'-Phosphoribosyl-N-formylglycinamide + Tetrahydrofolate (R04326, EC 2.1.2.2). Catalysed by phosphoribosylglycinamide formyltransferase 1: SU86_000430.
- 10-Formyltetrahydrofolate => Tetrahydrofolate. 10-Formyltetrahydrofolate + H2O <=> Formate + Tetrahydrofolate (R00944, EC 3.5.1.10). Catalysed by formyltetrahydrofolate deformylase: SU86_007785.
- 10-Formyltetrahydrofolate => Tetrahydrofolate. L-Methionyl-tRNA + 10-Formyltetrahydrofolate <=> Tetrahydrofolate + N-Formylmethionyl-tRNA (R03940, EC 2.1.2.9). Catalysed by methionyl-tRNA formyltransferase: SU86_007115.
- 10-Formyltetrahydrofolate <=> Tetrahydrofolate. 10-Formyltetrahydrofolate + 5'-Phosphoribosylglycinamide <=> Tetrahydrofolate + 5'-Phosphoribosyl-N-formylglycinamide (R04325, EC 2.1.2.2). Catalysed by phosphoribosylglycinamide formyltransferase 1: SU86_000430.
